Organism: Triticum turgidum
Source: MapMan bin assignment (PLAZA 5.0)

Genes assigned to this bin (5):
TRITD6Av1G142980, TRITD6Av1G215890, TRITD6Bv1G134520, TRITD6Bv1G214090, TRITD6Bv1G214150

MapMan bin: Photosynthesis > CAM/C4 photosynthesis > phosphoenolpyruvate (PEP) carboxylase activity > PEP carboxylase regulatory kinase (PPCK)
Identifier: 1.4.1.2
Parent bin: Photosynthesis > CAM/C4 photosynthesis > phosphoenolpyruvate (PEP) carboxylase activity
